EMBL GEMs Woodsholea maritima DSM 17123: Threonine and Lysine Metabolism
Organism: Woodsholea maritima DSM 17123
13 reactions and 16 genes.
The model file names no subsystems; reactions are grouped by the subsystem or pathway that their identifiers have in BiGG, VMH, KEGG or MetaCyc, so a group may be only a fragment of its pathway.

- L-Aspartate + ATP <-> 4-Phospho-L-aspartate + ADP in the cytosol. Aspartate kinase (EC 2.7.2.4), encoded by WP_019962300.1 or WP_040758290.1.
- L-Aspartate 4-semialdehyde + NADP+ + Phosphate <-> 4-Phospho-L-aspartate + H+ + NADPH in the cytosol. Aspartate-semialdehyde dehydrogenase (EC 1.2.1.11), encoded by WP_019960316.1.
- L-Allo-threonine + NADP+ <-> L-2-Amino-3-oxobutanoate + H+ + NADPH in the cytosol. L-allo-threonine dehydrogenase (EC 1.1.1.381), encoded by WP_019960690.1.
- L-Homoserine + NADP+ <-> L-Aspartate 4-semialdehyde + H+ + NADPH in the cytosol. Homoserine dehydrogenase (NADPH) (EC 1.1.1.3), encoded by WP_019960892.1.
- L-Aspartate 4-semialdehyde + Pyruvate -> 2,3-Dihydrodipicolinate + H+ + 2 H2O in the cytosol. Dihydrodipicolinate synthase, encoded by WP_019960130.1 or WP_019961676.1.
- 2,3-Dihydrodipicolinate + H+ + NADPH -> NADP+ + 2,3,4,5-Tetrahydrodipicolinate in the cytosol. Dihydrodipicolinate reductase (NADPH) (EC 1.3.1.26), encoded by WP_019960423.1.
- H2O + Succinyl-CoA + 2,3,4,5-Tetrahydrodipicolinate -> CoA + N-Succinyl-2-L-amino-6-oxoheptanedioate in the cytosol. Tetrahydrodipicolinate succinylase (EC 2.3.1.117), encoded by WP_019959953.1.
- 2-Oxoglutarate + N-Succinyl-LL-2,6-diaminoheptanedioate <-> L-Glutamate + N-Succinyl-2-L-amino-6-oxoheptanedioate in the cytosol. Succinyldiaminopimelate transaminase (EC 2.6.1.17), encoded by WP_019959923.1 or WP_019962229.1.
- ATP + L-Homoserine -> ADP + H+ + O-Phospho-L-homoserine in the cytosol. Homoserine kinase (EC 2.7.1.39), encoded by WP_019960891.1.
- H2O + O-Phospho-L-homoserine -> Phosphate + L-Threonine in the cytosol. Threonine synthase (EC 4.2.3.1), encoded by WP_019960890.1.
- H2O + N-Succinyl-LL-2,6-diaminoheptanedioate -> LL-2,6-Diaminoheptanedioate + Succinate in the cytosol. Succinyl-diaminopimelate desuccinylase (EC 3.5.1.18), encoded by WP_019959954.1 or WP_019961992.1.
- LL-2,6-Diaminoheptanedioate <-> Meso-2,6-Diaminoheptanedioate in the cytosol. Diaminopimelate epimerase (EC 5.1.1.7), encoded by WP_019960278.1.
- Meso-2,6-Diaminoheptanedioate + H+ -> CO2 + L-Lysine in the cytosol. Diaminopimelate decarboxylase (EC 4.1.1.20), encoded by WP_040758290.1.

Genes: WP_019960316.1, WP_019962300.1, WP_040758290.1, WP_019960690.1, WP_019960278.1, WP_019960423.1, WP_019960130.1, WP_019961676.1, WP_019960892.1, WP_019960891.1, WP_019959954.1, WP_019961992.1, WP_019959923.1, WP_019962229.1, WP_019959953.1, WP_019960890.1